MapMan bin: Redox homeostasis > glutathione-based redox regulation > glutathione degradation > gamma-glutamyl cyclotransferase
Species: Daucus carota
Database: MapMan bin assignment (PLAZA 5.0)
Identifier: 10.3.2.1
Parent bin: Redox homeostasis > glutathione-based redox regulation > glutathione degradation

Genes assigned to this bin (3):
- DCAR_000675
- DCAR_004563
- DCAR_017411
